A KEGG organism pathway
Organism: Ovis canadensis (bighorn sheep) (Eukaryotes > Animals > Mammals > Artiodactyla)
The steps and any description are KEGG's general ones. This genome's genes are matched to them by orthology.
Only part of this genome's gene assignments is listed here.

[Reaction sequence 1 (genes listed for only part of it)]
(1) L-Glutamate => 4-Aminobutanoate. L-Glutamate <=> 4-Aminobutanoate + CO2 (R00261, EC 4.1.1.15). Catalysed by glutamate decarboxylase: GAD2 (138417840), 138428350, GAD1 (138434676).
(2) 4-Aminobutanoate <=> Succinate semialdehyde. Reaction R01648 or R10178.
(3) Succinate semialdehyde => Succinate. Succinate semialdehyde + NAD+ + H2O <=> Succinate + NADH + H+ (R00713, EC 1.2.1.24). Catalysed by succinate-semialdehyde dehydrogenase: ALDH5A1 (138425675).

[Further reactions]
* (S)-3-Hydroxy-3-methylglutaryl-CoA => Acetoacetate + Acetyl-CoA. (S)-3-Hydroxy-3-methylglutaryl-CoA <=> Acetyl-CoA + Acetoacetate (R01360, EC 4.1.3.4). Catalysed by hydroxymethylglutaryl-CoA lyase: HMGCLL1 (138425780), HMGCL (138434380).
* Acetoacetate <=> (R)-3-Hydroxybutanoate. (R)-3-Hydroxybutanoate + NAD+ <=> Acetoacetate + NADH + H+ (R01361, EC 1.1.1.30). Catalysed by 3-hydroxybutyrate dehydrogenase: BDH1 (138422346).
* Acetoacetate <=> Acetoacetyl-CoA. Succinyl-CoA + Acetoacetate <=> Succinate + Acetoacetyl-CoA (R00410, EC 2.8.3.5). Catalysed by 3-oxoacid CoA-transferase: OXCT2 (138418931), OXCT1 (138421935), 138438919.
* Acetoacetate => Acetoacetyl-CoA. ATP + Acetoacetate + CoA <=> AMP + Diphosphate + Acetoacetyl-CoA (R01357, EC 6.2.1.16). Catalysed by acetoacetyl-CoA synthetase: AACS (138422453).
* Butanoyl-CoA => Crotonoyl-CoA. Butanoyl-CoA + FAD <=> FADH2 + Crotonoyl-CoA (R01175, EC 1.3.8.1). Catalysed by butyryl-CoA dehydrogenase: ACADS (138422758).
* Butanoic acid => Butanoyl-CoA. ATP + Butanoic acid + CoA <=> AMP + Diphosphate + Butanoyl-CoA (R01176, EC 6.2.1.2). Catalysed by medium-chain acyl-CoA synthetase: 138428859, ACSM2B (138429104), ACSM5 (138429106), ACSM3 (138429117); medium-chain acyl-CoA ligase / lipoate-activating enzyme: ACSM1 (138429108).
* Crotonoyl-CoA <=> (S)-3-Hydroxybutanoyl-CoA. (S)-3-Hydroxybutanoyl-CoA <=> Crotonoyl-CoA + H2O (R03026, EC 4.2.1.17). Catalysed by enoyl-CoA hydratase: ECHS1 (138427633); enoyl-CoA hydratase / 3-hydroxyacyl-CoA dehydrogenase / 3,2-trans-enoyl-CoA isomerase: EHHADH (138422958); enoyl-CoA hydratase / long-chain 3-hydroxyacyl-CoA dehydrogenase: HADHA (138436730).
* (S)-3-Hydroxybutanoyl-CoA <=> Acetoacetyl-CoA. (S)-3-Hydroxybutanoyl-CoA + NAD+ <=> Acetoacetyl-CoA + NADH + H+ (R01975, EC 1.1.1.35). Catalysed by 3-hydroxyacyl-CoA dehydrogenase: HADH (138442331); enoyl-CoA hydratase / 3-hydroxyacyl-CoA dehydrogenase / 3,2-trans-enoyl-CoA isomerase: EHHADH.
* 2-Oxoglutarate => 2-Hydroxyglutarate. 2-Hydroxyglutarate + FAD <=> 2-Oxoglutarate + FADH2 (R03534, EC 1.1.99.2). Catalysed by 2-hydroxyglutarate dehydrogenase: L2HGDH (138443557).

This pathway is Butanoate metabolism - Ovis canadensis (bighorn sheep).
KEGG pathway ocan00650
Class: Metabolism > Carbohydrate metabolism
